Pyridoxal 5'-phosphate salvage in Pneumocystis murina B123

Class: Cofactor metabolism. Proteins placed by automatic annotation (unreviewed entries).

Other members. Genes: PNEG_03506 (M7NLQ0)
